Pyruvate fermentation to lactate in Bacillus safensis

Class: Fermentation. Proteins placed by automatic annotation (unreviewed entries).

Sub-pathway: (S)-lactate from pyruvate
Step 1 of 1: L-lactate dehydrogenase (EC 1.1.1.27). Genes: ldh_1 (FX981_01213, A0A5C0WG42)
  (S)-lactate + NAD(+) = pyruvate + NADH + H(+) [RHEA:23444]
